Exchange with the medium in the metabolic network bigg_Recon3D of Homo sapiens (Human) (part 7 of 7)

- 10-formyltetrahydrofolate-[Glu](7) exchange (EX_10fthf7glu_e): 10-formyltetrahydrofolate-[Glu](7) [extracellular region] <=> 10-formyltetrahydrofolate-[Glu](7) [model boundary]
- 10-Formyltetrahydrofolate exchange (EX_10fthf_e): (6R)-10-formyltetrahydrofolate [extracellular region] <=> (6R)-10-formyltetrahydrofolate [model boundary]
- Exchange of 11-Deoxycorticosterone (EX_11docrtstrn_e): 21-hydroxyprogesterone [extracellular region] <=> 21-hydroxyprogesterone [model boundary]
- Exchange of 1, 2-Diacyl-Sn-Glycerol (Didodecanoyl, N-C12:0) (EX_12dgr120_e): 1,2-Diacyl-sn-glycerol (didodecanoyl, n-C12:0) [extracellular region] <=> 1,2-Diacyl-sn-glycerol (didodecanoyl, n-C12:0) [model boundary]
- 2',3'-Cyclic UMP exchange (EX_23cump_e): 2',3'-cyclophospho-UMP [extracellular region] <=> 2',3'-cyclophospho-UMP [model boundary]
- 2,4 dihydroxy nitrophenol exchange (EX_24nph_e): 4-nitrocatechol [extracellular region] <=> 4-nitrocatechol [model boundary]
- 24R,25-Dihyoxyvitamin D2 exchange (EX_2425dhvitd2_e): (24R)-24,25-Dihydroxyvitamin D2/(24R)-24,25-dihydroxyergocalciferol [extracellular region] <=> (24R)-24,25-Dihydroxyvitamin D2/(24R)-24,25-dihydroxyergocalciferol [model boundary]
- 24R,25-Dihydroxyvitamin D3 exchange (EX_2425dhvitd3_e): secalciferol [extracellular region] <=> secalciferol [model boundary]
- 25-Hydroxyvitamin D2 exchange (EX_25hvitd2_e): 25-hydroxyvitamin D2 [extracellular region] <=> 25-hydroxyvitamin D2 [model boundary]
- Sink 25hvitd2 (SK_25hvitd2_c): 25-hydroxyvitamin D2 [cytoplasm] <=> 25-hydroxyvitamin D2 [model boundary]
- 25-Hydroxyvitamin D3 exchange (EX_25hvitd3_e): calcidiol [extracellular region] <=> calcidiol [model boundary]
- 2-Oxobutanoate exchange (EX_2obut_e): 2-oxobutanoate [extracellular region] <=> 2-oxobutanoate [model boundary]
- Exchange of 2-Oxoadipate (EX_2oxoadp_e): 2-oxoadipate [extracellular region] <=> 2-oxoadipate [model boundary]
- D Glycerate 2 phosphate exchange (EX_2pg_e): (2R)-2-phosphoglycerate [extracellular region] <=> (2R)-2-phosphoglycerate [model boundary]
- 3,4-Dihydroxyphenylethyleneglycol exchange (EX_34dhoxpeg_e): (R)-3,4-dihydroxyphenylethyleneglycol [extracellular region] <=> (R)-3,4-dihydroxyphenylethyleneglycol [model boundary]
- 3,4-Dihydroxy-L-phenylalanine exchange (EX_34dhphe_e): L-dopa [extracellular region] <=> L-dopa [model boundary]
- Exchange of 3-(4-hydroxyphenyl)pyruvate (EX_34hpp_e): 3-(4-hydroxyphenyl)pyruvate [extracellular region] <=> 3-(4-hydroxyphenyl)pyruvate [model boundary]
- Sink for 3, 4-Dihydroxyphenylacetaldehyde (SK_34dhpac_c): 3,4-dihydroxyphenylacetaldehyde [cytoplasm] <=> 3,4-dihydroxyphenylacetaldehyde [model boundary]
- 3',5'-Cyclic GMP exchange (EX_35cgmp_e): 3',5'-cyclic GMP [extracellular region] <=> 3',5'-cyclic GMP [model boundary]
- D-3-Amino-isobutanoate exchange (EX_3aib__D_e): (R)-3-amino-2-methylpropanoate [extracellular region] <=> (R)-3-amino-2-methylpropanoate [model boundary]
- L-3-Amino-isobutanoate exchange (EX_3aib_e): (S)-3-amino-2-methylpropanoate [extracellular region] <=> (S)-3-amino-2-methylpropanoate [model boundary]
- 3-Hydroxypropanoate exchange (EX_3hpp_e): 3-hydroxypropanoate [extracellular region] <=> 3-hydroxypropanoate [model boundary]
- 3-Methylimidazoleacetic acid exchange (EX_3mlda_e): 1-methyl-4-imidazoleacetic acid [extracellular region] <=> 1-methyl-4-imidazoleacetic acid [model boundary]
- Exchange of 3-methyl-2-oxobutanoate (EX_3mob_e): 3-methyl-2-oxobutanoate [extracellular region] <=> 3-methyl-2-oxobutanoate [model boundary]
- 3 Phospho D glycerate exchange (EX_3pg_e): (2R)-3-phosphoglycerate [extracellular region] <=> (2R)-3-phosphoglycerate [model boundary]
- Exchange of 4-ammoniobutanal (EX_4abutn_e): 4-aminobutanal [extracellular region] <=> 4-aminobutanal [model boundary]
- Sink 4abut (SK_4abut_l): 4-aminobutanoate [lysosome] <=> 4-aminobutanoate [model boundary]
- 4-Aminobutanoate exchange (EX_4abut_e): 4-aminobutanoate [extracellular region] <=> 4-aminobutanoate [model boundary]
- DM 4abut (DM_4abut_c): 4-aminobutanoate [cytoplasm] => 4-aminobutanoate [model boundary]
- Demand for 4-Aminobutanoate, Nuclear (DM_4abut_n): 4-aminobutanoate [nucleus] => 4-aminobutanoate [model boundary]
- EX 4hbz LPAREN e RPAREN (EX_4hbz_e): 4-hydroxybenzoate [extracellular region] <=> 4-hydroxybenzoate [model boundary]
- 4 hydroxy debrisoquine exchange (EX_4hdebrisoquine_e): 4-hydroxydebrisoquin [extracellular region] <=> 4-hydroxydebrisoquin [model boundary]
- Exchange reaction for hydroxy proline (EX_4hpro_LT_e): trans-4-hydroxy-L-proline [extracellular region] <=> trans-4-hydroxy-L-proline [model boundary]
- Demand for Trans-4-Hydroxy-L-Proline (DM_4hpro_LT_m): trans-4-hydroxy-L-proline [mitochondrion] => trans-4-hydroxy-L-proline [model boundary]
- Exchange of 4-methyl-2-oxopentanoate (EX_4mop_e): 4-methyl-2-oxopentanoate [extracellular region] <=> 4-methyl-2-oxopentanoate [model boundary]
- 4-methylpentanal Exchange (EX_4mptnl_e): 4-methylpentanal [extracellular region] <=> 4-methylpentanal [model boundary]
- 4 hydroxy tolbutamide exchange (EX_4mtolbutamide_e): 4-hydroxytolbutamide [extracellular region] <=> 4-hydroxytolbutamide [model boundary]
- 4-Nitrophenyl sulfate exchange (EX_4nphsf_e): 4-nitrophenyl sulfate [extracellular region] <=> 4-nitrophenyl sulfate [model boundary]
- 4-Nitrophenol exchange (EX_4nph_e): 4-nitrophenol [extracellular region] <=> 4-nitrophenol [model boundary]
- 5alpha-Dihydrotestosterone glucuronide exchange (EX_5adtststeroneglc_e): 5alpha-Dihydrotestosterone glucuronide [extracellular region] <=> 5alpha-Dihydrotestosterone glucuronide [model boundary]
- 5alpha-Dihydrotestosterone sulfate exchange (EX_5adtststerones_e): 5alpha-dihydrotestosterone sulfate [extracellular region] <=> 5alpha-dihydrotestosterone sulfate [model boundary]
- 5alpha-Dihydrotestosterone exchange (EX_5adtststerone_e): 17beta-hydroxy-5alpha-androstan-3-one [extracellular region] <=> 17beta-hydroxy-5alpha-androstan-3-one [model boundary]
- 5 Amino 4 oxopentanoate exchange (EX_5aop_e): 5-aminolevulinate [extracellular region] <=> 5-aminolevulinate [model boundary]
- Pentaglutamyl folate (DHF) exchange (EX_5dhf_e): Pentaglutamyl folate (DHF) [extracellular region] <=> Pentaglutamyl folate (DHF) [model boundary]
- 5 hydroxy omeprazole exchange (EX_5homeprazole_e): 5'-hydroxyomeprazole [extracellular region] <=> 5'-hydroxyomeprazole [model boundary]
- Pentaglutamyl folate (THF) exchange (EX_5thf_e): Pentaglutamyl folate (THF) [extracellular region] <=> Pentaglutamyl folate (THF) [model boundary]
- Haxglutamyl folate (DHF) exchange (EX_6dhf_e): Haxglutamyl folate (DHF) [extracellular region] <=> Haxglutamyl folate (DHF) [model boundary]
- 6 beta hydroxy testosterone exchange (EX_6htststerone_e): 6beta,17beta-dihydroxyandrost-4-en-3-one [extracellular region] <=> 6beta,17beta-dihydroxyandrost-4-en-3-one [model boundary]
- Hexaglutamyl folate (THF) exchange (EX_6thf_e): Hexaglutamyl folate (THF) [extracellular region] <=> Hexaglutamyl folate (THF) [model boundary]
- Exchange of Cholesta-5, 7-Dien-3Beta-Ol (EX_7dhchsterol_e): 7-dehydrocholesterol [extracellular region] <=> 7-dehydrocholesterol [model boundary]
- Heptaglutamyl folate (DHF) exchange (EX_7dhf_e): Heptaglutamyl folate (DHF) [extracellular region] <=> Heptaglutamyl folate (DHF) [model boundary]
- Heptaglutamyl folate (THF) exchange (EX_7thf_e): Heptaglutamyl folate (THF) [extracellular region] <=> Heptaglutamyl folate (THF) [model boundary]
- Exchange of Ammonioacetone (EX_aact_e): aminoacetone [extracellular region] <=> aminoacetone [model boundary]
- Acetoacetate exchange (EX_acac_e): acetoacetate [extracellular region] <=> acetoacetate [model boundary]
- Acetaldehyde exchange (EX_acald_e): acetaldehyde [extracellular region] <=> acetaldehyde [model boundary]
- Type IIIA glycolipid exchange (EX_acgalfucgalacgalfuc12gal14acglcgalgluside_hs_e): Type IIIA glycolipid [extracellular region] <=> Type IIIA glycolipid [model boundary]
- Type IIIAb exchange (EX_acgalfucgalacgalfucgalacglcgal14acglcgalgluside_hs_e): Type IIIAb [extracellular region] <=> Type IIIAb [model boundary]
- Acetylcholine exchange (EX_ach_e): acetylcholine [extracellular region] <=> acetylcholine [model boundary]
- DM ach (DM_ach_c): acetylcholine [cytoplasm] => acetylcholine [model boundary]
- Sialyl (1,3) sialyl (2,6) galactosylgloboside (homo sapiens) exchange (EX_acn13acngalgbside_hs_e): Sialyl (1,3) sialyl (2,6) galactosylgloboside (homo sapiens) [extracellular region] <=> Sialyl (1,3) sialyl (2,6) galactosylgloboside (homo sapiens) [model boundary]
- Sialyl (2,3) sialyl (2,6) galactosylgloboside (homo sapiens) exchange (EX_acn23acngalgbside_hs_e): Sialyl (2,3) sialyl (2,6) galactosylgloboside (homo sapiens) [extracellular region] <=> Sialyl (2,3) sialyl (2,6) galactosylgloboside (homo sapiens) [model boundary]
- 3',8'-LD1 exchange (EX_acnacngal14acglcgalgluside_hs_e): 3',8'-LD1 [extracellular region] <=> 3',8'-LD1 [model boundary]
- Disialyl galactosylgloboside (homo sapiens) exchange (EX_acnacngalgbside_hs_e): Disialyl galactosylgloboside (homo sapiens) [extracellular region] <=> Disialyl galactosylgloboside (homo sapiens) [model boundary]
- VI3NeuAc-nLc6Cer exchange (EX_acngalacglcgal14acglcgalgluside_hs_e): VI3NeuAc-nLc6Cer [extracellular region] <=> VI3NeuAc-nLc6Cer [model boundary]
- Exchange of Cis-Aconitate (EX_HC00342_e): cis-aconitate [extracellular region] <=> cis-aconitate [model boundary]
- Exchange of O-Acetylcarnitine (EX_acrn_e): O-acetyl-(R)-carnitine [extracellular region] <=> O-acetyl-(R)-carnitine [model boundary]
- Adenine exchange (EX_ade_e): adenine [extracellular region] <=> adenine [model boundary]
- Exchange of Adipic Acid (EX_adpac_e): hexanedioate [extracellular region] <=> hexanedioate [model boundary]
- Adp exchange (EX_adp_e): ADP [extracellular region] <=> ADP [model boundary]
- Adrenaline exchange (EX_adrnl_e): (R)-adrenaline [extracellular region] <=> (R)-adrenaline [model boundary]
- DM adrnl (DM_adrnl_c): (R)-adrenaline [cytoplasm] => (R)-adrenaline [model boundary]
- Adrenic acid exchange (EX_adrn_e): (7Z,10Z,13Z,16Z)-docosatetraenoate [extracellular region] <=> (7Z,10Z,13Z,16Z)-docosatetraenoate [model boundary]
- Aflatoxin B1 exchange (EX_aflatoxin_e): aflatoxin B1 [extracellular region] <=> aflatoxin B1 [model boundary]
- Agmatine exchange (EX_agm_e): agmatine [extracellular region] <=> agmatine [model boundary]
- Etiocholan-3alpha-ol-17-one 3-glucuronide exchange (EX_ahandrostanglc_e): 3alpha-hydroxyetiocholan-17-one 3-O-(beta-D-glucuronate) [extracellular region] <=> 3alpha-hydroxyetiocholan-17-one 3-O-(beta-D-glucuronate) [model boundary]
- Exchange of 5-amino-1-(5-phospho-D-ribosyl)imidazole-4-carboxamide(2-) (EX_aicar_e): 5-amino-1-(5-phospho-beta-D-ribosyl)imidazole-4-carboxamide [extracellular region] <=> 5-amino-1-(5-phospho-beta-D-ribosyl)imidazole-4-carboxamide [model boundary]
- 1-alkyl 2-lysoglycerol 3-phosphocholine exchange (EX_ak2lgchol_hs_e): a 1-O-alkyl-sn-glycero-3-phosphocholine [extracellular region] <=> a 1-O-alkyl-sn-glycero-3-phosphocholine [model boundary]
- 2-Oxoglutarate exchange (EX_akg_e): 2-oxoglutarate [extracellular region] <=> 2-oxoglutarate [model boundary]
- Sink akg(c) (SK_akg_c): 2-oxoglutarate [cytoplasm] => 2-oxoglutarate [model boundary]
- Beta-Alanine exchange (EX_ala_B_e): beta-alanine [extracellular region] <=> beta-alanine [model boundary]
- D-Alanine exchange (EX_ala__D_e): D-alanine [extracellular region] <=> D-alanine [model boundary]
- L-Alanine exchange (EX_ala__L_e): L-alanine [extracellular region] <=> L-alanine [model boundary]
- Sink ala L (SK_ala__L_c): L-alanine [cytoplasm] <=> L-alanine [model boundary]
- Aldosterone exchange (EX_aldstrn_e): aldosterone [extracellular region] <=> aldosterone [model boundary]
- AMP exchange (EX_amp_e): AMP [extracellular region] <=> AMP [model boundary]
- Androsterone glucuronide exchange (EX_andrstrnglc_e): androsterone 3-glucosiduronic acid [extracellular region] <=> androsterone 3-glucosiduronic acid [model boundary]
- Androsterone exchange (EX_andrstrn_e): androsterone [extracellular region] <=> androsterone [model boundary]
- Exchange of anthranilate (EX_anth_e): anthranilate [extracellular region] <=> anthranilate [model boundary]
- Demand for Anthranilate (DM_anth_c): anthranilate [cytoplasm] => anthranilate [model boundary]
- Antipyrene exchange (EX_antipyrene_e): antipyrine [extracellular region] <=> antipyrine [model boundary]
- Alpha-Pinene-oxide exchange (EX_apnnox_e): alpha-Pinene-oxide [extracellular region] <=> alpha-Pinene-oxide [model boundary]
- (+)-alpha-Pinene exchange (EX_appnn_e): alpha-pinene [extracellular region] <=> alpha-pinene [model boundary]
- 20alpha-Hydroxyprogesterone exchange (EX_aprgstrn_e): (20S)-hydroxypregn-4-en-3-one [extracellular region] <=> (20S)-hydroxypregn-4-en-3-one [model boundary]
- Aquacob(III)alamin exchange (EX_aqcobal_e): Aquacob(III)alamin [extracellular region] <=> Aquacob(III)alamin [model boundary]
- L-Arabinose exchange (EX_arab__L_e): aldehydo-L-arabinose [extracellular region] <=> aldehydo-L-arabinose [model boundary]
- Arachidyl coenzyme A exchange (EX_arachcoa_e): eicosanoyl-CoA [extracellular region] <=> eicosanoyl-CoA [model boundary]
- NC20:4 exchange (EX_arachd_e): (5Z,8Z,11Z,14Z)-eicosatetraenoate [extracellular region] <=> (5Z,8Z,11Z,14Z)-eicosatetraenoate [model boundary]
- Arachidic acid exchange (EX_arach_e): eicosanoate [extracellular region] <=> eicosanoate [model boundary]
- L-Arginine exchange (EX_arg__L_e): L-arginine [extracellular region] <=> L-arginine [model boundary]
- Sink arg L (SK_arg__L_c): L-arginine [cytoplasm] <=> L-arginine [model boundary]
- L-Asparagine exchange (EX_asn__L_e): L-asparagine [extracellular region] <=> L-asparagine [model boundary]
- Sink asn L (SK_asn__L_c): L-asparagine [cytoplasm] <=> L-asparagine [model boundary]
- D-Aspartate exchange (EX_asp__D_e): D-aspartate [extracellular region] <=> D-aspartate [model boundary]
- EX atp LPAREN e RPAREN (EX_atp_e): ATP [extracellular region] <=> ATP [model boundary]
- Alpha-Tocopherol exchange (EX_avite1_e): (+)-alpha-tocopherol [extracellular region] <=> (+)-alpha-tocopherol [model boundary]
- Alpha-Tocopherol demand (DM_avite1_c): (+)-alpha-tocopherol [cytoplasm] <=> (+)-alpha-tocopherol [model boundary]
- Alpha-Tocotrienol exchange (EX_avite2_e): alpha-tocotrienol [extracellular region] <=> alpha-tocotrienol [model boundary]
- Alpha-Tocotrienol demand (DM_avite2_c): alpha-tocotrienol [cytoplasm] => alpha-tocotrienol [model boundary]
- DM Asn X Ser FSLASH Thr LPAREN ly RPAREN (DM_Asn_X_Ser_Thr_l): Protein asparagine [lysosome] => Protein asparagine [model boundary]
- Exchange reaction for 3-hydroxy butyryl carnitine (EX_3bcrn_e): 3-hydroxybutyrylcarnitine [extracellular region] <=> 3-hydroxybutyrylcarnitine [model boundary]
- Bilirubin beta-diglucuronide exchange (EX_bildglcur_e): bilirubin IXalpha bis-beta-D-glucuronoside [extracellular region] <=> bilirubin IXalpha bis-beta-D-glucuronoside [model boundary]
- Bilirubin monoglucuronide exchange (EX_bilglcur_e): (4E,15E)-bilirubin IXalpha C8-beta-D-glucuronoside [extracellular region] <=> (4E,15E)-bilirubin IXalpha C8-beta-D-glucuronoside [model boundary]
- Bilirubin exchange (EX_bilirub_e): (4Z,15Z)-bilirubin IXalpha [extracellular region] <=> (4Z,15Z)-bilirubin IXalpha [model boundary]
- Biocytin exchange (EX_biocyt_e): biocytin [extracellular region] <=> biocytin [model boundary]
- Biotin exchange (EX_btn_e): biotin [extracellular region] <=> biotin [model boundary]
- Sink btn (SK_btn_c): biotin [cytoplasm] <=> biotin [model boundary]
- DM btn (DM_btn_m): biotin [mitochondrion] => biotin [model boundary]
- DM btn (DM_btn_n): biotin [nucleus] => biotin [model boundary]
- Butyrate (n-C4:0) exchange (EX_but_e): butanoate [extracellular region] <=> butanoate [model boundary]
- Beta-tocopherol exchange (EX_bvite_e): beta-tocopherol [extracellular region] <=> beta-tocopherol [model boundary]
- Beta-tocopherol demand (DM_bvite_c): beta-tocopherol [cytoplasm] => beta-tocopherol [model boundary]
- Benzoate exchange (EX_bz_e): benzoate [extracellular region] <=> benzoate [model boundary]
- Exchange reaction for sebacoyl carnitine (EX_c10dc_e): O-sebacoylcarnitine [extracellular region] <=> O-sebacoylcarnitine [model boundary]
- Exchange of L-Palmitoylcarnitine (EX_pmtcrn_e): O-hexadecanoyl-(R)-carnitine [extracellular region] <=> O-hexadecanoyl-(R)-carnitine [model boundary]
- Exchange of Trans-Hexadec-2-Enoyl Carnitine (EX_hdd2crn_e): (2E)-hexadecenoylcarnitine [extracellular region] <=> (2E)-hexadecenoylcarnitine [model boundary]
- Exchange of Palmitoleoyl-Carnitine (EX_hdcecrn_e): Hexadecenoyl carnitine [extracellular region] <=> Hexadecenoyl carnitine [model boundary]
- Exchange of O-Octadecanoyl-R-Carnitine (EX_stcrn_e): O-octadecanoyl-(R)-carnitine [extracellular region] <=> O-octadecanoyl-(R)-carnitine [model boundary]
- Exchange of L-Oleoylcarnitine (EX_odecrn_e): Octadecenoyl carnitine [extracellular region] <=> Octadecenoyl carnitine [model boundary]
- Sink c226coa (SK_c226coa_c): (4Z,7Z,10Z,13Z,16Z,19Z)-docosahexaenoyl-CoA [cytoplasm] <=> (4Z,7Z,10Z,13Z,16Z,19Z)-docosahexaenoyl-CoA [model boundary]
- Exchange reaction for butyryl carnitine (EX_c4crn_e): O-butanoyl-(R)-carnitine [extracellular region] <=> O-butanoyl-(R)-carnitine [model boundary]
- Exchange reaction for succinyl carnitine (EX_c4dc_e): O-succinylcarnitine [extracellular region] <=> O-succinylcarnitine [model boundary]
- Exchange reaction for adipoyl carnitine (EX_c6dc_e): O-adipoylcarnitine [extracellular region] <=> O-adipoylcarnitine [model boundary]
- Exchange reaction for octanoyl carnitine (EX_c8crn_e): O-octanoyl-(R)-carnitine [extracellular region] <=> O-octanoyl-(R)-carnitine [model boundary]
- Exchange reaction for suberyl carnitine (EX_c8dc_e): O-octanedioylcarnitine [extracellular region] <=> O-octanedioylcarnitine [model boundary]
- Beta-Carotene exchange (EX_caro_e): all-trans-beta-carotene [extracellular region] <=> all-trans-beta-carotene [model boundary]
- (E)-carveol exchange (EX_carveol_e): (1S,5R)-carveol [extracellular region] <=> (1S,5R)-carveol [model boundary]
- Exchange reaction for carnosine (EX_carn_e): carnosine [extracellular region] <=> carnosine [model boundary]
- Exchange of N-carbamoyl-L-aspartate (EX_cbasp_e): N-carbamoyl-L-aspartate [extracellular region] <=> N-carbamoyl-L-aspartate [model boundary]
- DM cbl2 (DM_cbl2_m): Vitamin B12r [mitochondrion] => Vitamin B12r [model boundary]
- Exchange of N-Acylsphingosine (EX_crm_hs_e): Ceramide (homo sapiens) [extracellular region] <=> Ceramide (homo sapiens) [model boundary]
- Exchange/Demand Reaction (EX_gluside_hs_e): Glucocerebroside (homo sapiens) [extracellular region] <=> Glucocerebroside (homo sapiens) [model boundary]
- Cys-Gly exchange (EX_cgly_e): L-cysteinylglycine [extracellular region] <=> L-cysteinylglycine [model boundary]
- Cholesterol exchange (EX_chsterol_e): cholesterol [extracellular region] <=> cholesterol [model boundary]
- Exchange of Choline Phosphate (EX_cholp_e): phosphocholine [extracellular region] <=> phosphocholine [model boundary]
- L-Citrulline exchange (EX_citr__L_e): L-citrulline [extracellular region] <=> L-citrulline [model boundary]
- Sink citr (SK_citr__L_c): L-citrulline [cytoplasm] <=> L-citrulline [model boundary]
- Citrate exchange (EX_cit_e): citrate [extracellular region] <=> citrate [model boundary]
- Clupanodonic acid (docosapentaenoic (n-3)) exchange (EX_clpnd_e): (7Z,10Z,13Z,16Z,19Z)-docosapentaenoate [extracellular region] <=> (7Z,10Z,13Z,16Z,19Z)-docosapentaenoate [model boundary]
- CO2 exchange (EX_co2_e): CO2 [extracellular region] <=> CO2 [model boundary]
- EX coa LPAREN e RPAREN (EX_coa_e): CoA [extracellular region] <=> CoA [model boundary]
- Sink coa (SK_coa_c): CoA [cytoplasm] <=> CoA [model boundary]
- Coumarin exchange (EX_coumarin_e): coumarin [extracellular region] <=> coumarin [model boundary]
- Creatine exchange (EX_creat_e): creatine [extracellular region] <=> creatine [model boundary]
- P-Cresol Exchange (EX_pcresol_e): 4-methylphenol [extracellular region] <=> 4-methylphenol [model boundary]
- Ceramide 1-phosphate exchange (EX_crmp_hs_e): an N-acylsphing-4-enine 1-phosphate [extracellular region] <=> an N-acylsphing-4-enine 1-phosphate [model boundary]
- L-Carnitine exchange (EX_crn_e): (R)-carnitine [extracellular region] <=> (R)-carnitine [model boundary]
- Cortisol Exchange (EX_crtsl_e): cortisol [extracellular region] <=> cortisol [model boundary]
- Corticosterone Exchange (EX_crtstrn_e): corticosterone [extracellular region] <=> corticosterone [model boundary]
- NC22:6 exchange (EX_crvnc_e): (4Z,7Z,10Z,13Z,16Z,19Z)-docosahexaenoate [extracellular region] <=> (4Z,7Z,10Z,13Z,16Z,19Z)-docosahexaenoate [model boundary]
- Sink for Cervonic Acid, C22:6 N-3 (SK_crvnc_c): (4Z,7Z,10Z,13Z,16Z,19Z)-docosahexaenoate [cytoplasm] <=> (4Z,7Z,10Z,13Z,16Z,19Z)-docosahexaenoate [model boundary]
- Cytosine exchange (EX_csn_e): cytosine [extracellular region] <=> cytosine [model boundary]
- Chondroitin sulfate A (GalNAc4S-GlcA) proteoglycan exchange (EX_cspg_a_e): Chondroitin sulfate A (GalNAc4S-GlcA) proteoglycan [extracellular region] <=> Chondroitin sulfate A (GalNAc4S-GlcA) proteoglycan [model boundary]
- Chondroitin sulfate B / dermatan sulfate (IdoA2S-GalNAc4S) proteoglycan exchange (EX_cspg_b_e): Chondroitin sulfate B / dermatan sulfate (IdoA2S-GalNAc4S) proteoglycan [extracellular region] <=> Chondroitin sulfate B / dermatan sulfate (IdoA2S-GalNAc4S) proteoglycan [model boundary]
- Chondroitin sulfate C (GalNAc6S-GlcA) proteoglycan exchange (EX_cspg_c_e): Chondroitin sulfate C (GalNAc6S-GlcA) proteoglycan [extracellular region] <=> Chondroitin sulfate C (GalNAc6S-GlcA) proteoglycan [model boundary]
- Chondroitin sulfate D (GlcNAc6S-GlcA2S) proteoglycan exchange (EX_cspg_d_e): Chondroitin sulfate D (GlcNAc6S-GlcA2S) proteoglycan [extracellular region] <=> Chondroitin sulfate D (GlcNAc6S-GlcA2S) proteoglycan [model boundary]
- Chondroitin sulfate E (GalNAc4,6diS-GlcA) proteoglycan exchange (EX_cspg_e_e): Chondroitin sulfate E (GalNAc4,6diS-GlcA) proteoglycan [extracellular region] <=> Chondroitin sulfate E (GalNAc4,6diS-GlcA) proteoglycan [model boundary]
- Hydrogen cyanide exchange (EX_cyan_e): hydrogen cyanide [extracellular region] <=> hydrogen cyanide [model boundary]
- L-Cysteine exchange (EX_cys__L_e): L-cysteine [extracellular region] <=> L-cysteine [model boundary]
- Sink cys L (SK_cys__L_c): L-cysteine [cytoplasm] <=> L-cysteine [model boundary]
- Exchange reaction for ubiquinone (EX_q10_e): ubiquinone-10 [extracellular region] <=> ubiquinone-10 [model boundary]
- Deoxyadenosine exchange (EX_dad_2_e): 2'-deoxyadenosine [extracellular region] <=> 2'-deoxyadenosine [model boundary]
- Diacylglycerol (homo sapiens) exchange (EX_dag_hs_e): Diacylglycerol (homo sapiens) [extracellular region] <=> Diacylglycerol (homo sapiens) [model boundary]
- DATP demand (DM_datp_m): dATP [mitochondrion] => dATP [model boundary]
- Demand for dATP, Nuclear (DM_datp_n): dATP [nucleus] => dATP [model boundary]
- Decanoate (n-C10:0) exchange (EX_dca_e): decanoate [extracellular region] <=> decanoate [model boundary]
- DCMP exchange (EX_dcmp_e): dCMP [extracellular region] <=> dCMP [model boundary]
- Docosa-4,7,10,13,16-pentaenoic acid (n-6) exchange (EX_dcsptn1_e): (4Z,7Z,10Z,13Z,16Z)-docosapentaenoate [extracellular region] <=> (4Z,7Z,10Z,13Z,16Z)-docosapentaenoate [model boundary]
- DCTP demand (DM_dctp_m): dCTP [mitochondrion] => dCTP [model boundary]
- Demand for dCTP, Nuclear (DM_dctp_n): dCTP [nucleus] => dCTP [model boundary]
- Deoxycytidine exchange (EX_dcyt_e): 2'-deoxycytidine [extracellular region] <=> 2'-deoxycytidine [model boundary]
- Dodecanoate (n-C12:0) exchange (EX_ddca_e): dodecanoate [extracellular region] <=> dodecanoate [model boundary]
- Exchange reaction for 3-hydroxydodecanoyl carnitine (EX_3ddcrn_e): 3-hydroxydodecanoylcarnitine [extracellular region] <=> 3-hydroxydodecanoylcarnitine [model boundary]
- EX debrisoquine (EX_debrisoquine_e): debrisoquin [extracellular region] <=> debrisoquin [model boundary]
- Exchange reaction for 3-hydroxydecanoyl carnitine (EX_3deccrn_e): 3-hydroxydecanoylcarnitine [extracellular region] <=> 3-hydroxydecanoylcarnitine [model boundary]
- Chenodeoxyglycocholate exchange (EX_dgchol_e): glycochenodeoxycholate [extracellular region] <=> glycochenodeoxycholate [model boundary]
- Sink for Glycochenodeoxycholate (SK_dgchol_c): glycochenodeoxycholate [cytoplasm] <=> glycochenodeoxycholate [model boundary]
- Deoxyguanosine exchange (EX_dgsn_e): 2'-deoxyguanosine [extracellular region] <=> 2'-deoxyguanosine [model boundary]
- Exchange of dGTP (EX_dgtp_e): dGTP [extracellular region] <=> dGTP [model boundary]
- Demand for dGTP, Mitochondrial (DM_dgtp_m): dGTP [mitochondrion] => dGTP [model boundary]
- Demand for dGTP, Nuclear (DM_dgtp_n): dGTP [nucleus] => dGTP [model boundary]
- Exchange of glycerone phosphate(2-) (EX_dhap_e): dihydroxyacetone phosphate [extracellular region] <=> dihydroxyacetone phosphate [model boundary]
- Dihydroxyacetone exchange (EX_dha_e): dihydroxyacetone [extracellular region] <=> dihydroxyacetone [model boundary]
- Exchange of 3Alpha, 7Alpha-Dihydroxy-5Beta-Cholestanate (EX_dhcholestanate_e): 3alpha,7alpha-dihydroxy-5beta-cholestan-26-oic acid [extracellular region] <=> 3alpha,7alpha-dihydroxy-5beta-cholestan-26-oic acid [model boundary]
- Sink for 3Alpha, 7Alpha-Dihydroxy-5Beta-Cholestanate (SK_dhcholestanate_c): 3alpha,7alpha-dihydroxy-5beta-cholestan-26-oic acid [cytoplasm] <=> 3alpha,7alpha-dihydroxy-5beta-cholestan-26-oic acid [model boundary]
- Exchange of 3Beta-Hydroxyandrost-5-En-17-One (EX_dhea_e): 3beta-hydroxyandrost-5-en-17-one [extracellular region] <=> 3beta-hydroxyandrost-5-en-17-one [model boundary]
- 7,8-Dihydrofolate exchange (EX_dhf_e): 7,8-dihydrofolate [extracellular region] <=> 7,8-dihydrofolate [model boundary]
- Digalactosylceramidesulfate exchange (EX_digalsgalside_hs_e): Digalactosylceramidesulfate [extracellular region] <=> Digalactosylceramidesulfate [model boundary]
- Deoxyinosine exchange (EX_din_e): 2'-deoxyinosine [extracellular region] <=> 2'-deoxyinosine [model boundary]
- EX ditp (EX_ditp_e): dITP [extracellular region] <=> dITP [model boundary]
- Dihomo-gamma-linolenic acid (n-6) exchange (EX_dlnlcg_e): (8Z,11Z,14Z)-eicosatrienoate [extracellular region] <=> (8Z,11Z,14Z)-eicosatrienoate [model boundary]
- Demethylated antipyrine exchange (EX_dmantipyrine_e): edaravone [extracellular region] <=> edaravone [model boundary]
- Exchange of N,N-Dimethylglycine (EX_dmgly_e): N,N-dimethylglycine [extracellular region] <=> N,N-dimethylglycine [model boundary]
- 2,6 dimethylheptanoyl carnitine exchange (EX_dmhptcrn_e): O-2,6-dimethylheptanoyl-(R)-carnitine [extracellular region] <=> O-2,6-dimethylheptanoyl-(R)-carnitine [model boundary]
- Exchange reaction for Behenic acid (EX_docosac_e): docosanoate [extracellular region] <=> docosanoate [model boundary]
- Dopamine 3-O-sulfate exchange (EX_dopasf_e): dopamine 3-O-sulfate [extracellular region] <=> dopamine 3-O-sulfate [model boundary]
- Dopamine exchange (EX_dopa_e): dopamine [extracellular region] <=> dopamine [model boundary]
- DM dopa (DM_dopa_c): dopamine [cytoplasm] => dopamine [model boundary]
- Exchange reaction for dpcoa (EX_dpcoa_e): 3'-dephospho-CoA [extracellular region] <=> 3'-dephospho-CoA [model boundary]
- ({[(2R,3S,5R)-3-hydroxy-5-(5-methyl-2,4-dioxo-1,2,3,4-tetrahydropyrimidin-1-yl)oxolan-2-yl]methyl phosphonato}oxy)phosphonate exchange (EX_dtdp_e): dTDP [extracellular region] <=> dTDP [model boundary]
- DTMP exchange (EX_dtmp_e): dTMP [extracellular region] <=> dTMP [model boundary]
- DTTP exchange (EX_dttp_e): dTTP [extracellular region] <=> dTTP [model boundary]
- DTTP demand (DM_dttp_m): dTTP [mitochondrion] => dTTP [model boundary]
- Demand for dTTP, Nuclear (DM_dttp_n): dTTP [nucleus] => dTTP [model boundary]
- Deoxyuridine exchange (EX_duri_e): 2'-deoxyuridine [extracellular region] <=> 2'-deoxyuridine [model boundary]
- D-lactate exchange (EX_lac__D_e): (R)-lactate [extracellular region] <=> (R)-lactate [model boundary]
- 8,9 epxoy aflatoxin B1 exchange (EX_eaflatoxin_e): aflatoxin B1 exo-8,9-epoxide [extracellular region] <=> aflatoxin B1 exo-8,9-epoxide [model boundary]
- Hydroxylated ebastine exchange (EX_ebastineoh_e): Hydroxyebastine [extracellular region] <=> Hydroxyebastine [model boundary]
- Ebastine exchange (EX_ebastine_e): Ebastine [extracellular region] <=> Ebastine [model boundary]
- Eicosatetranoic acid exchange (EX_eicostet_e): all-cis-8,11,14,17-icosatetraenoic acid [extracellular region] <=> all-cis-8,11,14,17-icosatetraenoic acid [model boundary]
- Exchange of Elaidic Carnitine (EX_elaidcrn_e): (9E)-octadec-9-enoylcarnitine [extracellular region] <=> (9E)-octadec-9-enoylcarnitine [model boundary]
- Estradiol glucuronide exchange (EX_estradiolglc_e): 17beta-estradiol 3-O-(beta-D-glucuronate) [extracellular region] <=> 17beta-estradiol 3-O-(beta-D-glucuronate) [model boundary]
- Estradiol exchange (EX_estradiol_e): 17beta-estradiol [extracellular region] <=> 17beta-estradiol [model boundary]
- 16-Glucuronide-estriol exchange (EX_estriolglc_e): 16alpha,17beta-estriol 16-O-(beta-D-glucuronate) [extracellular region] <=> 16alpha,17beta-estriol 16-O-(beta-D-glucuronate) [model boundary]
- Exchange of Estriol (EX_estriol_e): 16alpha,17beta-estriol [extracellular region] <=> 16alpha,17beta-estriol [model boundary]
- Estrone glucuronide exchange (EX_estroneglc_e): estrone 3-O-(beta-D-glucuronate) [extracellular region] <=> estrone 3-O-(beta-D-glucuronate) [model boundary]
- Exchange of Estrone (EX_estrone_e): estrone [extracellular region] <=> estrone [model boundary]
- Ethanolamine exchange (EX_etha_e): ethanolamine [extracellular region] <=> ethanolamine [model boundary]
- Ethanol exchange (EX_etoh_e): ethanol [extracellular region] <=> ethanol [model boundary]
- Hydrogen peroxide exchange (EX_h2o2_e): H2O2 [extracellular region] <=> H2O2 [model boundary]
- H2O exchange (EX_h2o_e): H2O [extracellular region] <=> H2O [model boundary]
- Exchange of F1Alpha (Mucin O-Glycan) (EX_f1a_e): F1alpha [extracellular region] <=> F1alpha [model boundary]
- Tetradecanoate (n-C14:0) exchange (EX_ttdca_e): tetradecanoate [extracellular region] <=> tetradecanoate [model boundary]
- Tetradecenoate (n-C14:1) exchange (EX_ttdcea_e): (9E)-tetradecenoic acid [extracellular region] <=> (9E)-tetradecenoic acid [model boundary]
- Hexadecanoate (n-C16:0) exchange (EX_hdca_e): hexadecanoate [extracellular region] <=> hexadecanoate [model boundary]
- Sink hdca (SK_hdca_c): hexadecanoate [cytoplasm] <=> hexadecanoate [model boundary]
- Hexadecenoate (n-C16:1) exchange (EX_hdcea_e): (9Z)-hexadecenoate [extracellular region] <=> (9Z)-hexadecenoate [model boundary]
- Octadecanoate (n-C18:0) exchange (EX_ocdca_e): octadecanoate [extracellular region] <=> octadecanoate [model boundary]
- Hexacosanoate n C260 exchange (EX_hexc_e): hexacosanoate [extracellular region] <=> hexacosanoate [model boundary]
- Octanoate (n-C8:0) exchange (EX_octa_e): octanoate [extracellular region] <=> octanoate [model boundary]
- Formaldehyde exchange (EX_fald_e): formaldehyde [extracellular region] <=> formaldehyde [model boundary]
- Fe2+ exchange (EX_fe2_e): Fe(2+) [extracellular region] <=> Fe(2+) [model boundary]
- Fe3+ exchange (EX_fe3_e): Fe(3+) [extracellular region] <=> Fe(3+) [model boundary]
- Sink fe3 (SK_fe3_c): Fe(3+) [cytoplasm] <=> Fe(3+) [model boundary]
- Formate exchange (EX_for_e): formate [extracellular region] <=> formate [model boundary]
- Sink for(c) (SK_for_c): formate [cytoplasm] => formate [model boundary]
- III3Fuc-nLc6Cer exchange (EX_fuc13galacglcgal14acglcgalgluside_hs_e): III3Fuc-nLc6Cer [extracellular region] <=> III3Fuc-nLc6Cer [model boundary]
- Lea glycolipid exchange (EX_fuc14galacglcgalgluside_hs_e): Lea glycolipid [extracellular region] <=> Lea glycolipid [model boundary]
- (Gal)2 (GalNAc)1 (Glc)1 (GlcNAc)1 (LFuc)2 (Cer)1 exchange (EX_fucacgalfucgalacglcgalgluside_hs_e): (Gal)2 (GalNAc)1 (Glc)1 (GlcNAc)1 (LFuc)2 (Cer)1 [extracellular region] <=> (Gal)2 (GalNAc)1 (Glc)1 (GlcNAc)1 (LFuc)2 (Cer)1 [model boundary]
- IV3-a-NeuAc,III3-a-Fuc-nLc4Cer exchange (EX_fucacngal14acglcgalgluside_hs_e): IV3-a-NeuAc,III3-a-Fuc-nLc4Cer [extracellular region] <=> IV3-a-NeuAc,III3-a-Fuc-nLc4Cer [model boundary]
- IV3-a-Neu5Ac,III4-a-Fuc-Lc4Cer exchange (EX_fucacngalacglcgalgluside_hs_e): IV3-a-Neu5Ac,III4-a-Fuc-Lc4Cer [extracellular region] <=> IV3-a-Neu5Ac,III4-a-Fuc-Lc4Cer [model boundary]
- Ley glycolipid exchange (EX_fucfuc12gal14acglcgalgluside_hs_e): Ley glycolipid [extracellular region] <=> Ley glycolipid [model boundary]
- V3Fuc,III3Fuc-nLc6Cer exchange (EX_fucfuc132galacglcgal14acglcgalgluside_hs_e): V3Fuc,III3Fuc-nLc6Cer [extracellular region] <=> V3Fuc,III3Fuc-nLc6Cer [model boundary]
- (Gal)4 (Glc)1 (GlcNAc)3 (LFuc)3 (Cer)1 exchange (EX_fucfucfucgalacglc13galacglcgal14acglcgalgluside_hs_e): (Gal)4 (Glc)1 (GlcNAc)3 (LFuc)3 (Cer)1 [extracellular region] <=> (Gal)4 (Glc)1 (GlcNAc)3 (LFuc)3 (Cer)1 [model boundary]
- (Gal)3 (Glc)1 (GlcNAc)2 (LFuc)3 (Cer)1 exchange (EX_fucfucfucgalacglcgal14acglcgalgluside_hs_e): (Gal)3 (Glc)1 (GlcNAc)2 (LFuc)3 (Cer)1 [extracellular region] <=> (Gal)3 (Glc)1 (GlcNAc)2 (LFuc)3 (Cer)1 [model boundary]
- Leb glycolipid exchange (EX_fucfucgalacglcgalgluside_hs_e): a lactoside IV(2),III(4)-a-[Fuc]2-Lc4Cer(d18:1(4E)) [extracellular region] <=> a lactoside IV(2),III(4)-a-[Fuc]2-Lc4Cer(d18:1(4E)) [model boundary]
- Lacto-N-fucopentaosyl III ceramide exchange (EX_fucgal14acglcgalgluside_hs_e): Lacto-N-fucopentaosyl III ceramide [extracellular region] <=> Lacto-N-fucopentaosyl III ceramide [model boundary]
- (Gal)3 (Glc)1 (GlcNAc)1 (LFuc)2 (Cer)1 exchange (EX_fucgalfucgalacglcgalgluside_hs_e): (Gal)3 (Glc)1 (GlcNAc)1 (LFuc)2 (Cer)1 [extracellular region] <=> (Gal)3 (Glc)1 (GlcNAc)1 (LFuc)2 (Cer)1 [model boundary]
- Fucosyl galactosylgloboside (homo sapiens) exchange (EX_fucgalgbside_hs_e): Fucosyl galactosylgloboside (homo sapiens) [extracellular region] <=> Fucosyl galactosylgloboside (homo sapiens) [model boundary]
- Sn-Glycero-3-phosphocholine exchange (EX_g3pc_e): sn-glycerol 3-phosphocholine [extracellular region] <=> sn-glycerol 3-phosphocholine [model boundary]
- Gal-GlcNAc-Gal globoside (homo sapiens) exchange (EX_galacglcgalgbside_hs_e): Gal-GlcNAc-Gal globoside (homo sapiens) [extracellular region] <=> Gal-GlcNAc-Gal globoside (homo sapiens) [model boundary]
- (Gal)3 (Glc)1 (GlcNAc)1 (LFuc)1 (Cer)1 exchange (EX_galfuc12gal14acglcgalgluside_hs_e): (Gal)3 (Glc)1 (GlcNAc)1 (LFuc)1 (Cer)1 [extracellular region] <=> (Gal)3 (Glc)1 (GlcNAc)1 (LFuc)1 (Cer)1 [model boundary]
- (Gal)4 (Glc)1 (GlcNAc)2 (LFuc)1 (Cer)1 exchange (EX_galfucgalacglcgal14acglcgalgluside_hs_e): (Gal)4 (Glc)1 (GlcNAc)2 (LFuc)1 (Cer)1 [extracellular region] <=> (Gal)4 (Glc)1 (GlcNAc)2 (LFuc)1 (Cer)1 [model boundary]
- (Gal)6 (Glc)1 (GlcNAc)3 (LFuc)2 (Cer)1 exchange (EX_galgalfucfucgalacglcgalacglcgal14acglcgalgluside_hs_e): (Gal)6 (Glc)1 (GlcNAc)3 (LFuc)2 (Cer)1 [extracellular region] <=> (Gal)6 (Glc)1 (GlcNAc)3 (LFuc)2 (Cer)1 [model boundary]
- Gal-Gal-Gal-Gal-Gal-Glc-Cer (homo sapiens) exchange (EX_galgalgalthcrm_hs_e): Gal-Gal-Gal-Gal-Gal-Glc-Cer (homo sapiens) [extracellular region] <=> Gal-Gal-Gal-Gal-Gal-Glc-Cer (homo sapiens) [model boundary]
- Exchange of Galactosyl Glucosyl Ceramide (EX_galgluside_hs_e): beta-D-galactosyl-N-(tetracosanoyl)sphingosine [extracellular region] <=> beta-D-galactosyl-N-(tetracosanoyl)sphingosine [model boundary]
